Myo-inositol degradation into D-glucuronate in Chauna torquata

Class: Polyol metabolism. Proteins placed by automatic annotation (unreviewed entries).

Sub-pathway: D-glucuronate from myo-inositol
Step 1 of 1: inositol oxygenase (EC 1.13.99.1). Genes: Miox (CHATOR_R07089, A0A7L0JVC9)
  myo-inositol + O2 = D-glucuronate + H2O + H(+) [RHEA:23696]
